Chorismate biosynthesis in Sinobacterium caligoides

Class: Metabolic intermediate biosynthesis. Proteins placed by automatic annotation (unreviewed entries).

Sub-pathway: chorismate from D-erythrose 4-phosphate and phosphoenolpyruvate
Step 1 of 7: 3-deoxy-7-phosphoheptulonate synthase (EC 2.5.1.54). Genes: EDC56_2639 (A0A3N2DKY2), EDC56_1645 (A0A3N2DN32)
  D-erythrose 4-phosphate + phosphoenolpyruvate + H2O = 7-phospho-2-dehydro-3-deoxy-D-arabino-heptonate + phosphate [RHEA:14717]
Step 2 of 7: 3-dehydroquinate synthase (EC 4.2.3.4). Genes: aroB (EDC56_2400, A0A3N2DQ42)
  7-phospho-2-dehydro-3-deoxy-D-arabino-heptonate = 3-dehydroquinate + phosphate [RHEA:21968]
Step 3 of 7: 3-dehydroquinate dehydratase (EC 4.2.1.10). Genes: aroQ (EDC56_1966, A0A3N2DNY1)
  3-dehydroquinate = 3-dehydroshikimate + H2O [RHEA:21096]
Step 4 of 7: shikimate dehydrogenase (NADP(+)) (EC 1.1.1.25). Genes: aroE (EDC56_3226, A0A3N2DGQ4)
  shikimate + NADP(+) = 3-dehydroshikimate + NADPH + H(+) [RHEA:17737]
Step 5 of 7: shikimate kinase (EC 2.7.1.71). Genes: aroK (EDC56_2401, A0A3N2DQJ4)
  shikimate + ATP = 3-phosphoshikimate + ADP + H(+) [RHEA:13121]
Step 6 of 7: 3-phosphoshikimate 1-carboxyvinyltransferase (EC 2.5.1.19). Genes: aroA (EDC56_0662, A0A3N2DZ46)
  3-phosphoshikimate + phosphoenolpyruvate = 5-O-(1-carboxyvinyl)-3-phosphoshikimate + phosphate [RHEA:21256]
Step 7 of 7: chorismate synthase (EC 4.2.3.5). Genes: aroC (EDC56_1416, A0A3N2DMH1)
  5-O-(1-carboxyvinyl)-3-phosphoshikimate = chorismate + phosphate [RHEA:21020]
